RNA processing > organelle machinery > pre-mRNA splicing > mitochondrial RNA splicing > group-II intron splicing
Saccharum spontaneum, MapMan bin assignment (PLAZA 5.0)

Identifier: 16.11.4.2.1
Parent bin: RNA processing > organelle machinery > pre-mRNA splicing > mitochondrial RNA splicing
Child terms with annotated genes: RNA processing > organelle machinery > pre-mRNA splicing > mitochondrial RNA splicing > group-II intron splicing > splicing factor (MISF26) (3); RNA processing > organelle machinery > pre-mRNA splicing > mitochondrial RNA splicing > group-II intron splicing > splicing factor (MISF68) (5); RNA processing > organelle machinery > pre-mRNA splicing > mitochondrial RNA splicing > group-II intron splicing > splicing factor (MISF74) (2); RNA processing > organelle machinery > pre-mRNA splicing > mitochondrial RNA splicing > group-II intron splicing > type-I splicing factor (nMAT1/2) (4); RNA processing > organelle machinery > pre-mRNA splicing > mitochondrial RNA splicing > group-II intron splicing > type-II splicing factor (nMAT3/4) (2); RNA processing > organelle machinery > pre-mRNA splicing > mitochondrial RNA splicing > group-II intron splicing > RNA helicase (PMH) (3); RNA processing > organelle machinery > pre-mRNA splicing > mitochondrial RNA splicing > group-II intron splicing > splicing factor (mTERF) (3); RNA processing > organelle machinery > pre-mRNA splicing > mitochondrial RNA splicing > group-II intron splicing > trans-splicing factor (OTP43) (3); RNA processing > organelle machinery > pre-mRNA splicing > mitochondrial RNA splicing > group-II intron splicing > splicing factor (mCSF) (3); RNA processing > organelle machinery > pre-mRNA splicing > mitochondrial RNA splicing > group-II intron splicing > splicing factor (mPTH) (1)

RNA processing > organelle machinery > pre-mRNA splicing > mitochondrial RNA splicing > group-II intron splicing > splicing factor (MISF26) (3):
- Sspon.03G0021830-1A
- Sspon.03G0021830-1P
- Sspon.03G0021830-2D

RNA processing > organelle machinery > pre-mRNA splicing > mitochondrial RNA splicing > group-II intron splicing > splicing factor (MISF68) (5):
- Sspon.04G0003640-1A
- Sspon.04G0003640-2C
- Sspon.04G0013670-1A
- Sspon.04G0013670-1T
- Sspon.04G0027490-1B

RNA processing > organelle machinery > pre-mRNA splicing > mitochondrial RNA splicing > group-II intron splicing > splicing factor (MISF74) (2):
Sspon.02G0009340-1A, Sspon.02G0009340-2D

RNA processing > organelle machinery > pre-mRNA splicing > mitochondrial RNA splicing > group-II intron splicing > type-I splicing factor (nMAT1/2) (4):
Sspon.01G0003590-4D Sspon.01G0003590-1A Sspon.01G0003590-3C Sspon.01G0003590-1P

RNA processing > organelle machinery > pre-mRNA splicing > mitochondrial RNA splicing > group-II intron splicing > type-II splicing factor (nMAT3/4) (2):
- Sspon.01G0045150-1B
- Sspon.08G0004450-1P

RNA processing > organelle machinery > pre-mRNA splicing > mitochondrial RNA splicing > group-II intron splicing > RNA helicase (PMH) (3):
Sspon.02G0031000-3D, Sspon.02G0031000-1A, Sspon.02G0031000-2B

RNA processing > organelle machinery > pre-mRNA splicing > mitochondrial RNA splicing > group-II intron splicing > splicing factor (mTERF) (3):
Sspon.04G0002080-2B, Sspon.04G0002080-1A, Sspon.04G0002080-3C

RNA processing > organelle machinery > pre-mRNA splicing > mitochondrial RNA splicing > group-II intron splicing > trans-splicing factor (OTP43) (3):
Sspon.04G0023610-1T, Sspon.04G0023610-1B, Sspon.04G0023610-3D

RNA processing > organelle machinery > pre-mRNA splicing > mitochondrial RNA splicing > group-II intron splicing > splicing factor (mCSF) (3):
- Sspon.06G0009980-1A
- Sspon.06G0030310-1C
- Sspon.06G0030310-2D

RNA processing > organelle machinery > pre-mRNA splicing > mitochondrial RNA splicing > group-II intron splicing > splicing factor (mPTH) (1):
- Sspon.01G0009720-1A
